Organism: Brassica rapa FPsc
Source: Brapa_FPscCyc table of 20180702 (computationally predicted pathway/genome database)

Reaction steps:
1. 5-phospho-α-D-ribose 1-diphosphate + L-glutamine + H2O => 5-phospho-β-D-ribosylamine + diphosphate + L-glutamate (EC 2.4.2.14)
   enzyme: amidophosphoribosyltransferase, encoded by Brara.A00017, Brara.A00349, Brara.G00327
2. 5-phospho-β-D-ribosylamine + ATP + glycine => H+ + ADP + phosphate + N1-(5-phospho-β-D-ribosyl)glycinamide (EC 6.3.4.13)
   enzyme: phosphoribosylamine—glycine ligase, encoded by Brara.F00642, Brara.H02794
3. an N10-formyltetrahydrofolate + N1-(5-phospho-β-D-ribosyl)glycinamide => a tetrahydrofolate + N2-formyl-N1-(5-phospho-β-D-ribosyl)glycinamide + H+ (EC 2.1.2.2)
   enzyme: phosphoribosylglycinamide formyltransferase, encoded by Brara.I02733
4. ATP + N2-formyl-N1-(5-phospho-β-D-ribosyl)glycinamide + L-glutamine + H2O => H+ + L-glutamate + ADP + phosphate + 2-(formamido)-N1-(5-phospho-β-D-ribosyl)acetamidine (EC 6.3.5.3)
   enzyme: phosphoribosylformylglycinamide synthetase, encoded by Brara.G02282, Brara.G03192
5. ATP + 2-(formamido)-N1-(5-phospho-β-D-ribosyl)acetamidine => H+ + ADP + phosphate + 5-amino-1-(5-phospho-β-D-ribosyl)imidazole (EC 6.3.3.1)
   enzyme: phosphoribosylformylglycinamide cyclo-ligase, encoded by Brara.G01655, Brara.I03766
6. 5-amino-1-(5-phospho-β-D-ribosyl)imidazole + CO2 <=> 2 H+ + 5-amino-1-(5-phospho-D-ribosyl)imidazole-4-carboxylate (EC 4.1.1.21)
   enzyme: phosphoribosylaminoimidazole carboxylase, encoded by Brara.C01894, Brara.D02295
7. ATP + 5-amino-1-(5-phospho-D-ribosyl)imidazole-4-carboxylate + L-aspartate => H+ + ADP + phosphate + 5'-phosphoribosyl-4-(N-succinocarboxamide)-5-aminoimidazole (EC 6.3.2.6)
   enzyme: phosphoribosylaminoimidazole-succinocarboxamide synthase, encoded by Brara.A02789, Brara.C03814
8. 5'-phosphoribosyl-4-(N-succinocarboxamide)-5-aminoimidazole => fumarate + 5-amino-1-(5-phospho-D-ribosyl)imidazole-4-carboxamide (EC 4.3.2.2)
   enzyme: 5'-phosphoribosyl-4-(N-succinocarboxamide)-5-aminoimidazole lyase, encoded by Brara.A00944, Brara.H00954, Brara.K00443
9. an N10-formyltetrahydrofolate + 5-amino-1-(5-phospho-D-ribosyl)imidazole-4-carboxamide => a tetrahydrofolate + 5-formamido-1-(5-phospho-D-ribosyl)-imidazole-4-carboxamide (EC 2.1.2.3)
   enzyme: AICAR transformylase, encoded by Brara.E00929
10. 5-formamido-1-(5-phospho-D-ribosyl)-imidazole-4-carboxamide => IMP + H2O (EC 3.5.4.10)
   enzyme: IMP cyclohydrolase, encoded by Brara.E00929
11. IMP + H2O + NAD+ <=> XMP + NADH + H+ (EC 1.1.1.205)
   enzyme: IMP dehydrogenase, encoded by Brara.F01132, Brara.G03668
12. XMP + H2O + L-glutamine + ATP => 2 H+ + L-glutamate + GMP + diphosphate + AMP (EC 6.3.5.2)
   enzyme: xanthosine-5'-phosphate:L-glutamine amido-ligase (AMP-forming), encoded by Brara.I01387
13. ATP + GMP <=> ADP + GDP (EC 2.7.4.8)
   enzyme: guanylate kinase, encoded by Brara.D00280, Brara.E03304, Brara.G01744, Brara.I03974
14. ATP + GDP => ADP + GTP (EC 2.7.4.6)
   enzyme: nucleoside-diphosphate kinase, encoded by Brara.I01865, Brara.H02470, Brara.H00040, Brara.C04116, Brara.B02743, Brara.A01532, Brara.A01394
   enzyme: GDP kinase, encoded by Brara.I00736, Brara.F02224
15. GDP + a reduced thioredoxin => dGDP + an oxidized thioredoxin + H2O (EC 1.17.4.1)
   no enzyme is linked to this step in the database
16. ATP + dGDP => ADP + dGTP (EC 2.7.4.6)
   enzyme: dGDP kinase, encoded by Brara.I01865, Brara.H00040
   enzyme: nucleoside-diphosphate kinase, encoded by Brara.I00736, Brara.H02470, Brara.F02224, Brara.C04116, Brara.B02743, Brara.A01532, Brara.A01394
17. L-aspartate + IMP + GTP => adenylosuccinate + phosphate + GDP + 2 H+ (EC 6.3.4.4)
   enzyme: adenylosuccinate synthetase, encoded by Brara.D00277, Brara.G01746, Brara.I03980
18. adenylosuccinate => AMP + fumarate (EC 4.3.2.2)
   enzyme: adenylosuccinate lyase, encoded by Brara.A00944, Brara.H00954, Brara.K00443
19. ATP [in] + H2O [in] + 3 H+ [in] <=> ADP [in] + phosphate [in] + 4 H+ [out] (EC 7.1.2.2; location: inner membrane (sensu Gram-negative Bacteria))
   enzyme: ATP synthase, encoded by Brara.A00403, Brara.A01381, Brara.A01590, Brara.A03933, Brara.B00296, Brara.B00297, Brara.B00495, Brara.B02345, Brara.B02655, Brara.B02749, Brara.C00371, Brara.C00372, Brara.C00565, Brara.C01677, Brara.C02612, Brara.C02661, Brara.C02735, Brara.C02800, Brara.C02949, Brara.C03821, Brara.D00224, Brara.D02002, Brara.E01088, Brara.E01622, Brara.E03652, Brara.G01029, Brara.G01815, Brara.G02105, Brara.G03614, Brara.G03621, Brara.H00204, Brara.H01192, Brara.H01219, Brara.H02527, Brara.I00172, Brara.I01346, Brara.I02209, Brara.I02384, Brara.I02501, Brara.I02559, Brara.I02797, Brara.I04048, Brara.J02092, Brara.J02405, Brara.J02406, Brara.K00171, Brara.K00712, Brara.K00957, Brara.K01441
20. ATP + AMP <=> 2 ADP (EC 2.7.4.3)
   enzyme: adenylate kinase, encoded by Brara.C01043, Brara.C01870, Brara.C02542, Brara.C02924, Brara.D02262, Brara.E00639, Brara.F02227, Brara.F03049, Brara.H00664, Brara.I00360, Brara.I00738, Brara.J01396
21. ADP + a reduced thioredoxin => dADP + an oxidized thioredoxin + H2O (EC 1.17.4.1)
   no enzyme is linked to this step in the database
22. ATP + dADP => ADP + dATP (EC 2.7.4.6)
   enzyme: dADP kinase, encoded by Brara.I01865, Brara.H00040
   enzyme: nucleoside-diphosphate kinase, encoded by Brara.I00736, Brara.H02470, Brara.F02224, Brara.C04116, Brara.B02743, Brara.A01532, Brara.A01394

Genes (98): Brara.A00017, Brara.A00349, Brara.G00327, Brara.F00642, Brara.H02794, Brara.I02733, Brara.G02282, Brara.G03192, Brara.G01655, Brara.I03766, Brara.C01894, Brara.D02295, Brara.A02789, Brara.C03814, Brara.A00944, Brara.H00954, Brara.K00443, Brara.E00929, Brara.F01132, Brara.G03668, Brara.I01387, Brara.D00280, Brara.E03304, Brara.G01744, Brara.I03974, Brara.I01865, Brara.I00736, Brara.H02470, Brara.H00040, Brara.F02224, Brara.C04116, Brara.B02743, Brara.A01532, Brara.A01394, Brara.D00277, Brara.G01746, Brara.I03980, Brara.A00403, Brara.A01381, Brara.A01590, Brara.A03933, Brara.B00296, Brara.B00297, Brara.B00495, Brara.B02345, Brara.B02655, Brara.B02749, Brara.C00371, Brara.C00372, Brara.C00565, Brara.C01677, Brara.C02612, Brara.C02661, Brara.C02735, Brara.C02800, Brara.C02949, Brara.C03821, Brara.D00224, Brara.D02002, Brara.E01088, Brara.E01622, Brara.E03652, Brara.G01029, Brara.G01815, Brara.G02105, Brara.G03614, Brara.G03621, Brara.H00204, Brara.H01192, Brara.H01219, Brara.H02527, Brara.I00172, Brara.I01346, Brara.I02209, Brara.I02384, Brara.I02501, Brara.I02559, Brara.I02797, Brara.I04048, Brara.J02092, Brara.J02405, Brara.J02406, Brara.K00171, Brara.K00712, Brara.K00957, Brara.K01441, Brara.C01043, Brara.C01870, Brara.C02542, Brara.C02924, Brara.D02262, Brara.E00639, Brara.F02227, Brara.F03049, Brara.H00664, Brara.I00360, Brara.I00738, Brara.J01396

The pathway described above is: superpathway of purine nucleotides de novo biosynthesis I

Identifier: PWY-841
Synonyms: purine biosynthesis 2
Pathway class: Purine Nucleotide De Novo Biosynthesis
Sub-pathways: guanosine deoxyribonucleotides de novo biosynthesis I; guanosine ribonucleotides de novo biosynthesis; adenosine ribonucleotides de novo biosynthesis; adenosine deoxyribonucleotides de novo biosynthesis; inosine-5'-phosphate biosynthesis II; 5-aminoimidazole ribonucleotide biosynthesis I
Linked pathways: glycine -> glycine biosynthesis I
Evidence in the reference record: computational

Summary (from the reference record of this pathway):
Purine nucleotides participate in many aspects of cellular metabolism including the structure of DNA and RNA, serving as enzyme cofactors, functioning in cellular signaling, acting as phosphate group donors, and generating cellular energy. Maintenance of the proper balance of intracellular pools of these nucleotides is critical to normal function. This occurs through a combination of de novo biosynthesis and salvage pathways for pre-existing purine bases, nucleosides and nucleotides. The de novo biosynthetic pathway for purine nucleotides is highly conserved among organisms, but its regulation and the organization of the genes encoding the enzymes vary. This fourteen step pathway contains ten steps that branch at IMP to form AMP and GMP, each in two steps. Regulation of the pathway has been well studied in microbes such as Escherichia coli, Bacillus subtilis and Saccharomyces cerevisiae, but little is known about its regulation in higher eukaryotes (metazoa and plants [PMID 8938402]). The pathway appears to vary in archaea [PMID 9150241]. Some organisms, such as the mycoplasmas, do not biosynthesize purine and pyrimidine bases de novo and must rely on salvage pathways [PMID 11737647]. In Saccharomyces cerevisiae regulation of the pathway occurs at both the enzyme level as shown in this pathway, and at the genetic level. For example, at the genetic level positive-acting regulatory proteins Bas1 and Pho2 and biosynthetic intermediates 5'-phosphoribosyl-4-(N-succinocarboxamide)-5-aminoimidazole and/or 5-amino-1-(5-phospho-D-ribosyl)imidazole-4-carboxamide are required to derepress ADE gene expression. Reviewed in [PMID 17052198] and [PMID 1574589].
